# Flagellar assembly - Mucilaginibacter geliditolerans
KEGG pathway mgei02040
Organism: Mucilaginibacter geliditolerans (Prokaryotes > Bacteria > Bacteroidota > Mucilaginibacter)
Projected from a reference pathway through KEGG orthologs, so not all of it need apply to this organism.
Only part of this genome's gene assignments is listed here.
Class: Cellular Processes > Cell motility

## Genes
rpoN (HDF18_25520): RNA polymerase sigma-54 factor [K03092]
